Organism: Legionella sainthelensi. Proteins placed by automatic annotation (unreviewed entries).

Member: D-alanine--D-alanine ligase (EC 6.3.2.4). Genes: ddl (CAB17_00570, A0A2H5FGN2)
  2 D-alanine + ATP = D-alanyl-D-alanine + ADP + phosphate + H(+) [RHEA:11224]
Member: UDP-N-acetylmuramate dehydrogenase (EC 1.3.1.98). Genes: murB (CAB17_13935, A0A2H5FNF2)
  UDP-N-acetyl-alpha-D-muramate + NADP(+) = UDP-N-acetyl-3-O-(1-carboxyvinyl)-alpha-D-glucosamine + NADPH + H(+) [RHEA:12248]
Member: glutamate racemase (EC 5.1.1.3). Genes: murI (CAB17_07075, A0A2H5FJX3)
  L-glutamate = D-glutamate [RHEA:12813]
Member: UDP-N-acetylmuramoyl-L-alanine--D-glutamate ligase (EC 6.3.2.9). Genes: murD (CAB17_00590, A0A2H5FGN3)
  UDP-N-acetyl-alpha-D-muramoyl-L-alanine + D-glutamate + ATP = UDP-N-acetyl-alpha-D-muramoyl-L-alanyl-D-glutamate + ADP + phosphate + H(+) [RHEA:16429]
Member: UDP-N-acetylglucosamine 1-carboxyvinyltransferase (EC 2.5.1.7). Genes: murA (CAB17_15465, A0A0W0YPK6)
  phosphoenolpyruvate + UDP-N-acetyl-alpha-D-glucosamine = UDP-N-acetyl-3-O-(1-carboxyvinyl)-alpha-D-glucosamine + phosphate [RHEA:18681]
Member: UDP-N-acetylmuramate--L-alanine ligase (EC 6.3.2.8). Genes: murC (CAB17_00580, A0A2H5FGR1)
  UDP-N-acetyl-alpha-D-muramate + L-alanine + ATP = UDP-N-acetyl-alpha-D-muramoyl-L-alanine + ADP + phosphate + H(+) [RHEA:23372]
Member: peptidoglycan glycosyltransferase (EC 2.4.99.28). Genes: ftsW (CAB17_00585, A0A2H5FGN1), CAB17_08695 (A0A2H5FKQ9), pbpC (CAB17_14010, A0A2H5FN83), mrdB (CAB17_14860, A0A2H5FNQ0)
  [GlcNAc-(1->4)-Mur2Ac(oyl-L-Ala-gamma-D-Glu-L-Lys-D-Ala-D-Ala)](n)-di-trans,octa-cis-undecaprenyl diphosphate + beta-D-GlcNAc-(1->4)-Mur2Ac(oyl-L-Ala-gamma-D-Glu-L-Lys-D-Ala-D-Ala)-di-trans,octa-cis-undecaprenyl diphosphate = [GlcNAc-(1->4)-Mur2Ac(oyl-L-Ala-gamma-D-Glu-L-Lys-D-Ala-D-Ala)](n+1)-di-trans,octa-cis-undecaprenyl diphosphate + di-trans,octa-cis-undecaprenyl diphosphate + H(+) [RHEA:23708]
Member: UDP-N-acetylmuramoyl-tripeptide--D-alanyl-D-alanine ligase (EC 6.3.2.10). Genes: murF (CAB17_00600, A0A2H5FGT8)
  D-alanyl-D-alanine + UDP-N-acetyl-alpha-D-muramoyl-L-alanyl-gamma-D-glutamyl-meso-2,6-diaminopimelate + ATP = UDP-N-acetyl-alpha-D-muramoyl-L-alanyl-gamma-D-glutamyl-meso-2,6-diaminopimeloyl-D-alanyl-D-alanine + ADP + phosphate + H(+) [RHEA:28374]
Member: phospho-N-acetylmuramoyl-pentapeptide-transferase (EC 2.7.8.13). Genes: mraY (CAB17_00595, A0A0W0YDL3)
  UDP-N-acetyl-alpha-D-muramoyl-L-alanyl-gamma-D-glutamyl-meso-2,6-diaminopimeloyl-D-alanyl-D-alanine + di-trans,octa-cis-undecaprenyl phosphate = di-trans,octa-cis-undecaprenyl diphospho-N-acetyl-alpha-D-muramoyl-L-alanyl-D-glutamyl-meso-2,6-diaminopimeloyl-D-alanyl-D-alanine + UMP [RHEA:28386]
Member: undecaprenyldiphospho-muramoylpentapeptide beta-N-acetylglucosaminyltransferase (EC 2.4.1.227). Genes: murG (CAB17_15635, A0A2H5FP32)
  di-trans,octa-cis-undecaprenyl diphospho-N-acetyl-alpha-D-muramoyl-L-alanyl-D-glutamyl-meso-2,6-diaminopimeloyl-D-alanyl-D-alanine + UDP-N-acetyl-alpha-D-glucosamine = di-trans,octa-cis-undecaprenyl diphospho-[N-acetyl-alpha-D-glucosaminyl-(1->4)]-N-acetyl-alpha-D-muramoyl-L-alanyl-D-glutamyl-meso-2,6-diaminopimeloyl-D-alanyl-D-alanine + UDP + H(+) [RHEA:31227]
Other members. Genes: CAB17_14885 (A0A0W0YCT2), CAB17_08390 (A0A0W0YGE3), CAB17_08595 (A0A0W0YGE8), CAB17_16130 (A0A0W0YHF0), ftsI (CAB17_08620, A0A2H5FKN5), CAB17_13060 (A0A2H5FMS3), CAB17_13295 (A0A2H5FMY9), CAB17_14810 (A0A2H5FNV1), mrdA (CAB17_14855, A0A2H5FNV8), CAB17_17000 (A0A2H5FPQ4), mviN (CAB17_18750, A0A2H5FQI1), CAB17_18805 (A0A2H5FQL8)

Pathway: peptidoglycan biosynthesis (cell wall biogenesis) in Legionella sainthelensi.
